L-valine degradation in Mystacornis crossleyi

Class: Amino-acid degradation. Proteins placed by automatic annotation (unreviewed entries).

Member: 3-hydroxyisobutyryl-CoA hydrolase (EC 3.1.2.4). Genes: Hibch (MYSCRO_R02424, A0A7L2SKM5)
  3-hydroxy-2-methylpropanoyl-CoA + H2O = 3-hydroxy-2-methylpropanoate + CoA + H(+) [RHEA:20888]
